One subsystem of 2786956.3 (emmamglass/ProbioticsAndWomensHealth), a genome-scale metabolic model of Phocaeicola faecalis: 16 reactions and 19 genes.
The model file names no subsystems; reactions are grouped by the subsystem or pathway that their identifiers have in BiGG, VMH, KEGG or MetaCyc, so a group may be only a fragment of its pathway.
The model names genes by KEGG entries, such as bdh:GV66_18580. These are probably homologs, not this organism's own genes.

- H2O + Phosphoenolpyruvate + D-Arabinose5-phosphate → Phosphate + 3-Deoxy-D-manno-octulosonate8-phosphate in the cytosol. 2-Dehydro-3-deoxy-D-octonate-8-phosphate (EC 2.5.1.55, 4.1.2.16), encoded by bdh:GV66_18580.
- 3-Deoxy-D-manno-octulosonate8-phosphate + H2O → KDO + Phosphate in the cytosol. 3-Deoxy-Manno-Octulosonate-8-Phosphatase (EC 3.1.3.45), encoded by bvu:BVU_2497 or era:ERE_05920.
- CTP + KDO → CMP-KDO + PPi + H+ in the cytosol. CTP:3-deoxy-D-manno-octulosonate cytidylyltransferase (EC 2.7.7.38), encoded by lyj:FKV23_08795 or bdo:EL88_09975.
- CMP-KDO + KDO-lipid IV(A) ⇌ kdo2-lipid iva + CMP + H+ in the cytosol. Cmp-3-Deoxy-D-Manno-Oct-2-Ulosonate:(Kdo)-Lipid Iva 3-Deoxy-D-Manno-Oct-2-Ulosonate Transferase (EC 2.4.99.13), encoded by hhl:Halha_2401 or bvu:BVU_1476.
- kdo2-lipid iva + Dodecanoyl-ACP ⇌ Lauroyl-KDO2-lipid IV(A) + ACP in the cytosol. LAUROYLACYLTRAN-RXN (EC 2.3.1.-, 2.3.1.241), encoded by bvu:BVU_1062.
- kdo2-lipid a + ACP ⇌ Lauroyl-KDO2-lipid IV(A) + Myristoyl-ACP in the cytosol. Endotoxin Synthesis (myristoyl transferase) (EC 2.3.1.-), encoded by btrh:F543_17070.
- UDP-2,3-bis(3-hydroxytetradecanoyl)glucosamine + ACP ⇌ UDP-3-O-(beta-hydroxymyristoyl)-D-glucosamine + HMA in the cytosol. (3R)-3-Hydroxymyristoyl-[Acyl-Carrier Protein]:Udp-3-O-[(3R)-3-Hydroxymyristoyl]-Alpha-D-Glucosamine N-Acetyltransferase (EC 2.3.1.191), encoded by bdo:EL88_16320 or cgn:OK18_09570.
- UDP-3-O-(beta-hydroxymyristoyl)-N-acetylglucosamine + H2O ⇌ Acetate + UDP-3-O-(beta-hydroxymyristoyl)-D-glucosamine in the cytosol. LpxC deacetylase (EC 3.5.1.108), encoded by bdo:EL88_16325.
- UDP-N-acetylglucosamine + H+ + HMA ⇌ UDP-3-O-(beta-hydroxymyristoyl)-N-acetylglucosamine + ACP in the cytosol. (R)-3-Hydroxytetradecanoly-[Acyl-Carrier-Protein]:Udp-N-Acetyl-Glucosamine 3-O-(3-Hydroxytetradecanoyl)Transferase (EC 2.3.1.129), encoded by bvu:BVU_0099 or bvu:BVU_0241.
- Lipid IV(A) + CMP-KDO ⇌ KDO-lipid IV(A) + CMP + H+ in the cytosol. Cmp-3-Deoxy-D-Manno-Oct-2-Ulosonate:Lipid Iva 3-Deoxy-D-Manno-Oct-2-Ulosonate Transferase (EC 2.4.99.12), encoded by hhl:Halha_2401 or bvu:BVU_1476.
- ATP + KDO-lipid IV(A) ⇌ 4-O-Phospho-alpha-Kdo-(2->6)-lipid IVA + ADP + H+ in the cytosol. Atp:(Kdo)-Lipid Iva 3-Deoxy-Alpha-D-Manno-Oct-2-Ulopyranose 4-Phosphotransferase (EC 2.7.1.166), encoded by kpd:CW740_10945.
- H2O + UDP-2,3-bis(3-hydroxytetradecanoyl)glucosamine → 2 H+ + UMP + Lipid X in the cytosol. Udp-2,3-Diacylglucosamine Pyrophosphatase (EC 3.6.1.54), encoded by bvu:BVU_0525.
- Lipid X + UDP-2,3-bis(3-hydroxytetradecanoyl)glucosamine ⇌ Lipid A disaccharide + UDP in the cytosol. Udp-2,3-Bis(3-Hydroxytetradecanoyl)Glucosamine:2,3-Bis-(3-Hydroxytetradecanoyl)-Alpha-D-Glucosaminyl-1-Phosphate 2,3-Bis(3-Hydroxytetradecanoyl)-Glucosaminyltransferase (EC 2.4.1.182), encoded by bvu:BVU_1917.
- ATP + Lipid A disaccharide ⇌ ADP + H+ + Lipid IV(A) in the cytosol. Lipid-A 4'-Kinase (EC 2.7.1.130), encoded by bvu:BVU_1603.
- D-Glycero-D-manno-heptose1-phosphate + ATP → ADP-D-glycero-D-manno-heptose + PPi in the cytosol. D-glycero-D-manno-hepose 1-phosphate adenyltransferase (EC 2.7.7.70), encoded by buh:BUAMB_056.
- D-Glycero-D-manno-heptose7-phosphate + ATP ⇌ D-Glycero-D-manno-heptose1-7-bisphosphate + ADP + H+ in the cytosol. D-glycero-D-manno-heptose 7-phosphate kinase (EC 2.7.1.167), encoded by buh:BUAMB_056.

Subsystem: Lipopolysaccharide biosynthesis